L-proline degradation into L-glutamate in Massarina eburnea CBS 473.64

Class: Amino-acid degradation. Proteins placed by automatic annotation (unreviewed entries).

Sub-pathway: L-glutamate from L-proline
Step 2 of 2: L-glutamate gamma-semialdehyde dehydrogenase (EC 1.2.1.88). Genes: P280DRAFT_520655 (A0A6A6RUX3), P280DRAFT_496486 (A0A6A6S8W8)
  L-glutamate 5-semialdehyde + NAD(+) + H2O = L-glutamate + NADH + 2 H(+) [RHEA:30235]
